Organism: Beta vulgaris subsp. vulgaris
Source: MapMan bin assignment (MapMan store resource 534)

Genes assigned to this bin (1):
- bv1_012160_icjc

MapMan bin: Photosynthesis > photophosphorylation > photosystem II > assembly > HCF244-OHP assembly factor complex > component OHP2
Identifier: 1.1.1.3.7.3
Parent bin: Photosynthesis > photophosphorylation > photosystem II > assembly > HCF244-OHP assembly factor complex
